L-threonine biosynthesis in Nocardia stercoris

Class: Amino-acid biosynthesis. Proteins placed by automatic annotation (unreviewed entries).

Sub-pathway: L-threonine from L-aspartate
Step 1 of 5: aspartate kinase (EC 2.7.2.4). Genes: EBN03_28850 (A0A3M2KVN5)
  L-aspartate + ATP = 4-phospho-L-aspartate + ADP [RHEA:23776]
Step 2 of 5: aspartate-semialdehyde dehydrogenase (EC 1.2.1.11). Genes: asd (EBN03_28855, A0A3M2L276)
  L-aspartate 4-semialdehyde + phosphate + NADP(+) = 4-phospho-L-aspartate + NADPH + H(+) [RHEA:24284]
Step 3 of 5: homoserine dehydrogenase (EC 1.1.1.3). Genes: EBN03_15700 (A0A3M2LAN0)
  L-homoserine + NAD(+) = L-aspartate 4-semialdehyde + NADH + H(+) [RHEA:15757]
  L-homoserine + NADP(+) = L-aspartate 4-semialdehyde + NADPH + H(+) [RHEA:15761]
Step 4 of 5: homoserine kinase (EC 2.7.1.39). Genes: thrB (EBN03_15690, A0A3M2L3V1)
  L-homoserine + ATP = O-phospho-L-homoserine + ADP + H(+) [RHEA:13985]
Step 5 of 5: threonine synthase (EC 4.2.3.1). Genes: EBN03_15695 (A0A3M2L1X8)
  O-phospho-L-homoserine + H2O = L-threonine + phosphate [RHEA:10840]
